# Cytoskeleton organisation > microtubular network > microtubule dynamics > cortical microtubule organisation

Organism: Setaria viridis
Source: MapMan bin assignment (PLAZA 5.0)

Cytoskeleton organisation > microtubular network > microtubule dynamics > cortical microtubule organisation > Exocyst complex recruiting factor (VETH) (3):
Sevir.8G050500, LOC117846354, LOC117864902

Cytoskeleton organisation > microtubular network > microtubule dynamics > cortical microtubule organisation > regulatory protein (CORD) (7):
- LOC117833389 (uncharacterized LOC117833389)
- LOC117836854 (uncharacterized LOC117836854)
- LOC117844463 (uncharacterized LOC117844463)
- LOC117844561 (uncharacterized LOC117844561)
- LOC117854689 (uncharacterized LOC117854689)
- LOC117861060 (uncharacterized LOC117861060)
- LOC117863503 (uncharacterized LOC117863503)

Cytoskeleton organisation > microtubular network > microtubule dynamics > cortical microtubule organisation > regulatory protein (IPGA) (2):
- LOC117846798 (protein INCREASED PETAL GROWTH ANISOTROPY 1)
- LOC117857031 (protein INCREASED PETAL GROWTH ANISOTROPY 1)

Identifier: 20.1.5.4
Parent bin: Cytoskeleton organisation > microtubular network > microtubule dynamics
Child terms with annotated genes: Cytoskeleton organisation > microtubular network > microtubule dynamics > cortical microtubule organisation > Exocyst complex recruiting factor (VETH) (3); Cytoskeleton organisation > microtubular network > microtubule dynamics > cortical microtubule organisation > regulatory protein (CORD) (7); Cytoskeleton organisation > microtubular network > microtubule dynamics > cortical microtubule organisation > regulatory protein (IPGA) (2)
